Riboflavin metabolism in unclassified Clostridiales 6 (metagenomic species pangenome msp_1078)
Subsystem of Gut microbiome atlas model msp_1078, a genome-scale metabolic model of unclassified Clostridiales 6 (metagenomic species pangenome msp_1078). It holds 3 reactions.
The model file names no subsystems; reactions are grouped by the subsystem or pathway that their identifiers have in BiGG, VMH, KEGG or MetaCyc, so a group may be only a fragment of its pathway.

1. ATP:riboflavin 5'-phosphotransferase (rxn00392), EC 2.7.1.26
   ATP + Riboflavin → ADP + FMN  (cytosol)

2. ATP:FMN adenylyltransferase (rxn00122), EC 2.7.7.2
   ATP + FMN → PPi + FAD  (cytosol)

3. pyrimidine phosphatase (rxn05039), EC 3.1.3.-
   H2O + 5-Amino-6--5-phosphoribitylaminouracil → Phosphate + H+ + 4--1-D-Ribitylamino-5-aminouracil  (cytosol)